Organism: Natrinema longum. Proteins placed by automatic annotation (unreviewed entries).

Sub-pathway: S-adenosyl-L-methionine from L-methionine
Step 1 of 1: methionine adenosyltransferase (EC 2.5.1.6). Genes: mat (J0X27_15700, A0A8A2U890)
  L-methionine + ATP + H2O = S-adenosyl-L-methionine + phosphate + diphosphate [RHEA:21080]

Pathway: S-adenosyl-L-methionine biosynthesis (amino-acid biosynthesis) in Natrinema longum.
